Organism: Natrialba magadii ATCC 43099. Proteins placed by automatic annotation (unreviewed entries).

Sub-pathway: (S)-malate from fumarate
Step 1 of 1: fumarate hydratase (EC 4.2.1.2). Genes: fumC (Nmag_3595, D3SU56)
  (S)-malate = fumarate + H2O [RHEA:12460]

Sub-pathway: isocitrate from oxaloacetate
Step 1 of 2: citrate synthase (unknown stereospecificity) (EC 2.3.3.16); citrate (Si)-synthase (EC 2.3.3.1). Genes: citZ1 (Nmag_1476, D3STN6)
  oxaloacetate + acetyl-CoA + H2O = citrate + CoA + H(+) [RHEA:16845]

Sub-pathway: succinate from succinyl-CoA (ligase route)
Step 1 of 1: succinate--CoA ligase (ADP-forming) (EC 6.2.1.5); succinate--CoA ligase (GDP-forming) (EC 6.2.1.4). Genes: sucD (Nmag_0736, D3SZI7), sucC (Nmag_0737, D3SZI8)
  succinate + ATP + CoA = succinyl-CoA + ADP + phosphate [RHEA:17661]
  GTP + succinate + CoA = succinyl-CoA + GDP + phosphate [RHEA:22120]

Pathway: tricarboxylic acid cycle (carbohydrate metabolism) in Natrialba magadii ATCC 43099.
